UDP-D-apiose biosynthesis

Organism: Oryza glumaepatula
Source: Plant Reactome R-OGU-5654894; GO: UDP-D-apiose biosynthetic process (GO:0033352)

Inferred computationally, by protein orthology, from the curated rice pathway; names of forms and residue numbers follow that pathway's proteins.

Part of: Carbohydrate metabolism

Steps:

Reaction 1: UDP-?-D-glucuronate [cytosol]->UDP-alpha-D-apiose [cytosol]
Inputs: UDP-?-D-glucuronate + H+
Outputs: UDP-alpha-D-apiose + CO2
Takes place in: cytosol
Catalyst: OGLUM01G49670, catalytic activity
Where:
  UDP-?-D-glucuronate = UDP-alpha-D-glucuronate(3-)

Participating genes (1): OGLUM01G49670